Valine, leucine and isoleucine biosynthesis - Hafnia alvei
KEGG pathway hav00290
Organism: Hafnia alvei (Prokaryotes > Bacteria > Enterobacteria > Hafnia)
Derived from the reference map by orthology, which does not show that the pathway is active here.
Only part of this genome's gene assignments is listed here.
Class: Metabolism > Amino acid metabolism

Valine/isoleucine biosynthesis, pyruvate => valine / 2-oxobutanoate => isoleucine (module M00019, complete in this genome):
1) Pyruvate => (S)-2-Acetolactate. (S)-2-Acetolactate + CO2 <=> 2 Pyruvate (R00226, EC 2.2.1.6). Catalysed by acetolactate synthase I/II/III large subunit: AT03_01605, AT03_04405, AT03_18255; acetolactate synthase I/III small subunit: ilvH (AT03_18250); acetolactate synthase II small subunit: ilvM (AT03_01610).
2) (S)-2-Acetolactate <=> 3-Hydroxy-3-methyl-2-oxobutanoic acid. Reaction R05071.
3) 3-Hydroxy-3-methyl-2-oxobutanoic acid <=> (R)-2,3-Dihydroxy-3-methylbutanoate. Reaction R04440.
4) (R)-2,3-Dihydroxy-3-methylbutanoate => 3-Methyl-2-oxobutanoic acid. (R)-2,3-Dihydroxy-3-methylbutanoate <=> 3-Methyl-2-oxobutanoic acid + H2O (R04441, EC 4.2.1.9). Catalysed by dihydroxy-acid dehydratase: AT03_01620.
5) 3-Methyl-2-oxobutanoic acid => L-Valine. L-Valine + 2-Oxoglutarate <=> 3-Methyl-2-oxobutanoic acid + L-Glutamate (R01214, EC 2.6.1.42). Catalysed by branched-chain amino acid aminotransferase: AT03_01615.
6) New starting compound: 2-Oxobutanoate => (S)-2-Aceto-2-hydroxybutanoate. Pyruvate + 2-Oxobutanoate <=> (S)-2-Aceto-2-hydroxybutanoate + CO2 (R08648, EC 2.2.1.6). Catalysed by acetolactate synthase I/II/III large subunit: AT03_01605, AT03_04405, AT03_18255; acetolactate synthase I/III small subunit: ilvH; acetolactate synthase II small subunit: ilvM.
7) (S)-2-Aceto-2-hydroxybutanoate <=> (R)-3-Hydroxy-3-methyl-2-oxopentanoate. Reaction R05069.
8) (R)-3-Hydroxy-3-methyl-2-oxopentanoate <=> (R)-2,3-Dihydroxy-3-methylpentanoate. Reaction R05068.
9) (R)-2,3-Dihydroxy-3-methylpentanoate => (S)-3-Methyl-2-oxopentanoic acid. (R)-2,3-Dihydroxy-3-methylpentanoate <=> (S)-3-Methyl-2-oxopentanoic acid + H2O (R05070, EC 4.2.1.9). Catalysed by dihydroxy-acid dehydratase: AT03_01620.
10) (S)-3-Methyl-2-oxopentanoic acid => L-Isoleucine. L-Isoleucine + 2-Oxoglutarate <=> (S)-3-Methyl-2-oxopentanoic acid + L-Glutamate (R02199, EC 2.6.1.42). Catalysed by branched-chain amino acid aminotransferase: AT03_01615.

Leucine biosynthesis, 2-oxoisovalerate => 2-oxoisocaproate (module M00432, complete in this genome):
1) 3-Methyl-2-oxobutanoic acid + Acetyl-CoA => alpha-Isopropylmalate. Reaction R01213.
2) alpha-Isopropylmalate <=> (2R,3S)-3-Isopropylmalate. alpha-Isopropylmalate <=> 2-Isopropylmaleate + H2O (R03968, EC 4.2.1.33). Catalysed by 3-isopropylmalate/(R)-2-methylmalate dehydratase large subunit: AT03_18280; 3-isopropylmalate/(R)-2-methylmalate dehydratase small subunit: leuD (AT03_18285). Then: (2R,3S)-3-Isopropylmalate <=> 2-Isopropylmaleate + H2O (R04001, EC 4.2.1.33). Catalysed by 3-isopropylmalate/(R)-2-methylmalate dehydratase large subunit: AT03_18280; 3-isopropylmalate/(R)-2-methylmalate dehydratase small subunit: leuD.
3) (2R,3S)-3-Isopropylmalate => 4-Methyl-2-oxopentanoate. (2R,3S)-3-Isopropylmalate + NAD+ <=> (2S)-2-Isopropyl-3-oxosuccinate + NADH + H+ (R04426, EC 1.1.1.85). Catalysed by 3-isopropylmalate dehydrogenase: AT03_18275. Then: 4-Methyl-2-oxopentanoate + CO2 <=> (2S)-2-Isopropyl-3-oxosuccinate (R01652). Non-enzymatic.

Isoleucine biosynthesis, pyruvate => 2-oxobutanoate (module M00535, partly present):
1) Pyruvate => (R)-2-Methylmalate. Reaction R07399.
2) (R)-2-Methylmalate => 2-Methylmaleate. (R)-2-Methylmalate <=> 2-Methylmaleate + H2O (R03896, EC 4.2.1.35). Catalysed by 3-isopropylmalate/(R)-2-methylmalate dehydratase large subunit: AT03_18280; 3-isopropylmalate/(R)-2-methylmalate dehydratase small subunit: leuD.
3) 2-Methylmaleate => D-erythro-3-Methylmalate. 2-Methylmaleate + H2O <=> D-erythro-3-Methylmalate (R03898, EC 4.2.1.35). Catalysed by 3-isopropylmalate/(R)-2-methylmalate dehydratase large subunit: AT03_18280; 3-isopropylmalate/(R)-2-methylmalate dehydratase small subunit: leuD.
4) D-erythro-3-Methylmalate => 2-Oxobutanoate. 2-Oxobutanoate + CO2 + NADH + H+ <=> D-erythro-3-Methylmalate + NAD+ (R00994, EC 1.1.1.85). Catalysed by 3-isopropylmalate dehydrogenase: AT03_18275.

Further reactions:
* 3-Methyl-2-oxobutanoic acid <=> L-Valine. L-Valine + Pyruvate <=> 3-Methyl-2-oxobutanoic acid + L-Alanine (R01215, EC 2.6.1.66). Catalysed by valine--pyruvate aminotransferase: avtA (AT03_00800); alanine-synthesizing transaminase: AT03_14760.
* L-Leucine <=> 4-Methyl-2-oxopentanoate. L-Leucine + 2-Oxoglutarate <=> 4-Methyl-2-oxopentanoate + L-Glutamate (R01090, EC 2.6.1.42). Catalysed by branched-chain amino acid aminotransferase: AT03_01615.

Modules complete in this genome:
* Valine/isoleucine biosynthesis, pyruvate => valine / 2-oxobutanoate => isoleucine (M00019)
* Isoleucine biosynthesis, threonine => 2-oxobutanoate => isoleucine (M00570)
* Leucine biosynthesis, 2-oxoisovalerate => 2-oxoisocaproate (M00432)
